Organism: Micromonas pusilla CCMP1545
Source: MpusillaCyc enzyme list, placed on PMN pathways by enzyme name (computationally predicted pathway/genome database)

Reactions in order:
1. α-D-glucose 6-phosphate <=> β-D-fructofuranose 6-phosphate (EC 5.3.1.9)
   enzyme: glucose-6-phosphate isomerase, encoded by GENEWISE1.C_10_T20313
2. β-D-fructofuranose 6-phosphate <=> D-mannopyranose 6-phosphate (EC 5.3.1.8)
   enzyme: mannose-6-phosphate isomerase, encoded by MICPUC2.GENEWISE1.C_80156
3. D-mannopyranose 6-phosphate => α-D-mannose 1-phosphate (EC 5.4.2.8)
   enzyme: phosphomannomutase, encoded by MICPUC2.GENEWISE1PLUS.C_20813, MICPUC2.E_GW1.2.633.1
4. H+ + α-D-mannose 1-phosphate + GTP => GDP-α-D-mannose + diphosphate (EC 2.7.7.13)
   no enzyme is linked to this step in the database

Genes (4): GENEWISE1.C_10_T20313, MICPUC2.GENEWISE1.C_80156, MICPUC2.GENEWISE1PLUS.C_20813, MICPUC2.E_GW1.2.633.1

The pathway described above is: GDP-mannose biosynthesis

Identifier: PWY-5659
Pathway class: GDP-sugar Biosynthesis
Linked pathways: GDP-α-D-mannose -> GDP-L-fucose biosynthesis I (from GDP-D-mannose)
Evidence in the reference record: experimental

Summary (from the reference record of this pathway):
General Information: Most of the carbon fixed by higher plants is used in the the synthesis of the cell wall. In addition, smaller amounts are also incorporated into a variety of glycosylated molecules, such as glycoproteins, proteoglycans and glycolipids. The enzymes involved in the synthesis of these molecules are known as glycosyltransferases, which utilize nucleoside 5'-diphospho-sugars (also known as or NTP-sugars, sugar nucleotides or nucleotide sugars) as donor substrates. Two of the major points of synthesis of NTP-sugars are the synthesis of UDP-D-glucose and GDP-α-D-mannose, from which most other NTP-sugars are derived. GDP-α-D-mannose is synthesized from α-D-mannose 1-phosphate and GTP by a GDP-mannose pyrophosphorylase. GDP-mannose is a precursor for a number of other GDP-sugars including GDP-L-fucose and GDP-β-L-galactose, the latter being involved in ascorbic acid (vitamin C) biosynthesis (see L-ascorbate biosynthesis I (L-galactose pathway)). Furthermore, GDP-mannose is important for the addition of mannose residues to cell wall molecules [PMID 11226227], as well as a precursor of GDP-fucose (see GDP-L-fucose biosynthesis I (from GDP-D-mannose)), which is used to add fucose residues [PMID 10373113, 11226227].
